Organism: Rhynchophorus ferrugineus. Proteins placed by automatic annotation (unreviewed entries).

Sub-pathway: acetoacetate from (S)-3-hydroxy-3-methylglutaryl-CoA
Step 1 of 1: hydroxymethylglutaryl-CoA lyase (EC 4.1.3.4). Genes: GWI33_002854 (A0A834IZI9)
  (3S)-3-hydroxy-3-methylglutaryl-CoA = acetoacetate + acetyl-CoA [RHEA:24404]

Pathway: (S)-3-hydroxy-3-methylglutaryl-CoA degradation (metabolic intermediate metabolism) in Rhynchophorus ferrugineus.
